Gluconeogenesis in Pseudohalioglobus sediminis

Class: Carbohydrate biosynthesis. Proteins placed by automatic annotation (unreviewed entries).

Member: glucose-6-phosphate isomerase (EC 5.3.1.9). Genes: pgi (F0M18_18450, A0A5B0WNB6)
  alpha-D-glucose 6-phosphate = beta-D-fructose 6-phosphate [RHEA:11816]
Member: triose-phosphate isomerase (EC 5.3.1.1). Genes: tpiA (F0M18_13285, A0A5B0WUR5)
  D-glyceraldehyde 3-phosphate = dihydroxyacetone phosphate [RHEA:18585]
Member: phosphoenolpyruvate carboxykinase (ATP) (EC 4.1.1.49). Genes: pckA (F0M18_19765, A0A5B0WND6)
  oxaloacetate + ATP = phosphoenolpyruvate + ADP + CO2 [RHEA:18617]
